Organism: Paraburkholderia fynbosensis. Proteins placed by automatic annotation (unreviewed entries).

Sub-pathway: cob(II)yrinate a,c-diamide from precorrin-2 (aerobic route)
Step 1 of 10: precorrin-2 C(20)-methyltransferase (EC 2.1.1.130). Genes: cobI (LMG27177_03482, A0A6J5GA74)
  precorrin-2 + S-adenosyl-L-methionine = precorrin-3A + S-adenosyl-L-homocysteine + H(+) [RHEA:16841]

Sub-pathway: cob(II)yrinate a,c-diamide from sirohydrochlorin (anaerobic route)
Step 6 of 10: cobalt-precorrin-5B (C(1))-methyltransferase (EC 2.1.1.195). Genes: cbiD (LMG27177_03478, A0A6J5G8D0)
  Co-precorrin-5B + S-adenosyl-L-methionine = Co-precorrin-6A + S-adenosyl-L-homocysteine [RHEA:26285]

Sub-pathway: adenosylcobalamin from cob(II)yrinate a,c-diamide
Step 2 of 7: corrinoid adenosyltransferase (EC 2.5.1.17). Genes: cobO_2 (LMG27177_04679, A0A6J5GHW9)
  2 cob(II)alamin + reduced [electron-transfer flavoprotein] + 2 ATP = 2 adenosylcob(III)alamin + 2 triphosphate + oxidized [electron-transfer flavoprotein] + 3 H(+) [RHEA:28671]
  2 cob(II)yrinate a,c diamide + reduced [electron-transfer flavoprotein] + 2 ATP = 2 adenosylcob(III)yrinate a,c-diamide + 2 triphosphate + oxidized [electron-transfer flavoprotein] + 3 H(+) [RHEA:11528]
Step 5 of 7: adenosylcobinamide-phosphate guanylyltransferase (EC 2.7.7.62); adenosylcobinamide kinase (EC 2.7.1.156). Genes: cobP (LMG27177_01301, A0A6J5FP78)
  adenosylcob(III)inamide phosphate + GTP + H(+) = adenosylcob(III)inamide-GDP + diphosphate [RHEA:22712]
  adenosylcob(III)inamide + ATP = adenosylcob(III)inamide phosphate + ADP + H(+) [RHEA:15769]
  adenosylcob(III)inamide + GTP = adenosylcob(III)inamide phosphate + GDP + H(+) [RHEA:15765]
Step 7 of 7: adenosylcobinamide-GDP ribazoletransferase (EC 2.7.8.26). Genes: cobS (LMG27177_01306, A0A6J5FP88)
  alpha-ribazole + adenosylcob(III)inamide-GDP = adenosylcob(III)alamin + GMP + H(+) [RHEA:16049]
  alpha-ribazole 5'-phosphate + adenosylcob(III)inamide-GDP = adenosylcob(III)alamin 5'-phosphate + GMP + H(+) [RHEA:23560]

Not placed at a step:
Member: threonine-phosphate decarboxylase (EC 4.1.1.81). Genes: hisC_3 (LMG27177_01303, A0A6J5FQY7)
  O-phospho-L-threonine + H(+) = (R)-1-aminopropan-2-yl phosphate + CO2 [RHEA:11492]
Other members. Genes: cobQ (LMG27177_01300, A0A6J5FL28), cobD (LMG27177_01302, A0A6J5FLS4), cobL (LMG27177_03479, A0A6J5G4M5), cobH (LMG27177_03481, A0A6J5G517), cysG_2 (LMG27177_03483, A0A6J5G5C8), cobM (LMG27177_03476, A0A6J5G618), cobK (LMG27177_03477, A0A6J5G7D5), cbiB (LMG27177_04286, A0A6J5GIE3)

Pathway: adenosylcobalamin biosynthesis (cofactor biosynthesis) in Paraburkholderia fynbosensis.
